XMP biosynthesis via de novo pathway in Taishania pollutisoli

Class: Purine metabolism. Proteins placed by automatic annotation (unreviewed entries).

Sub-pathway: XMP from IMP
Step 1 of 1: IMP dehydrogenase (EC 1.1.1.205). Genes: guaB (H9Y05_15355, A0A8J6TTX7)
  IMP + NAD(+) + H2O = XMP + NADH + H(+) [RHEA:11708]
